AGORA2 Citrobacter sp KTE151: Ubiquinone and other terpenoid-quinone biosynthesis
Organism: Citrobacter sp KTE151
22 reactions and 15 genes.

reaction | equation | compartment | EC | gene rule | PMID
2OMMBOX: oxidoreductase | 2-Octaprenyl-3-methyl-6-methoxy-1,4-benzoquinone + NADPH + O2 -> H2O + NADP+ + 2-Octaprenyl-3-methyl-5-hydroxy-6-methoxy-1,4-benzoquinone | cytosol | 1.14.13.- | WC7_RS18695 | -
DMQMT2: 3-demethylubiquinone-9 3-o-methyltransferase | S-Adenosyl-L-methionine + 2-Octaprenyl-3-methyl-5-hydroxy-6-methoxy-1,4-benzoquinone <-> S-Adenosyl-L-homocysteine + Ubiquinone-8 | cytosol | 2.1.1.64 | WC7_RS10120 | -
CHRPL: Chorismate pyruvate lyase | chorismate -> 4-hydroxybenzoate + Pyruvate | cytosol | 4.1.3.40 | WC7_RS00465 | -
HBZOPT: Hydroxybenzoate octaprenyltransferase | 4-hydroxybenzoate + all-trans-Octaprenyl diphosphate -> 3-Octaprenyl-4-hydroxybenzoate + Diphosphate | cytosol | 2.5.1.39 | WC7_RS00460 | -
OPHBDC: Octaprenyl-hydroxybenzoate decarboxylase | 3-Octaprenyl-4-hydroxybenzoate + H+ -> 2-Octaprenylphenol + CO2 | cytosol | 4.1.1.- | WC7_RS01695 or WC7_RS09770 | -
NOPHMO: R04987 | 2-Octaprenylphenol + H+ + NADPH + O2 -> 2-Octaprenyl-6-hydroxyphenol + H2O + NADP+ | cytosol | 1.14.13.- | WC7_RS01725 | -
OHPHM: 2-octaprenyl-6-hydroxyphenol methylase | 2-Octaprenyl-6-hydroxyphenol + S-Adenosyl-L-methionine -> 2-Octaprenyl-6-methoxyphenol + S-Adenosyl-L-homocysteine + H+ | cytosol | 2.1.1.222, 2.1.1.64 | WC7_RS10120 | -
2OMPHH: 2-octaprenyl-6-methoxyphenol hydroxylase | 2-Octaprenyl-6-methoxyphenol + O2 -> 2-Octaprenyl-6-methoxy-1,4-benzoquinone + H2O | cytosol | 1.14.13.- | WC7_RS06805 | -
OMPHHX3: 2-octaprenyl-6-methoxyphenol hydroxylase (anaerobic) | 2-Octaprenyl-6-methoxyphenol + 2 ATP + 3 H2O + NAD+ -> 2-Octaprenyl-6-methoxy-1,4-benzoquinol + 2 ADP + 3 H+ + NADH + 2 phosphate | cytosol | 1.14.13.- | - | -
OMBZLM: 2-Octaprenyl-6-methoxy-benzoquinol methylase | 2-Octaprenyl-6-methoxy-1,4-benzoquinol + S-Adenosyl-L-methionine -> 2-Octaprenyl-3-methyl-6-methoxy- 1,4-benzoquinol + S-Adenosyl-L-homocysteine + H+ | cytosol | 2.1.1.201 | - | -
OMMBLHX3: 2-Octaprenyl-3-methyl-6-methoxy-1,4-benzoquinol hydroxylase (anaerobic) | 2-Octaprenyl-3-methyl-6-methoxy- 1,4-benzoquinol + 2 ATP + 3 H2O + NAD+ -> 2-Octaprenyl-3-methyl-5-hydroxy-6-methoxy-1,4-benzoquinol + 2 ADP + 3 H+ + NADH + 2 phosphate | cytosol | 1.14.13.- | - | -
DMQMT: 3-Dimethylubiquinonol 3-methyltransferase | 2-Octaprenyl-3-methyl-5-hydroxy-6-methoxy-1,4-benzoquinol + S-Adenosyl-L-methionine -> S-Adenosyl-L-homocysteine + H+ + Ubiquinol-8 | cytosol | 2.1.1.64 | - | -
OPHHX3: 2-Octaprenylphenol hydroxylase (anaerobic) | 2-Octaprenylphenol + 2 ATP + 3 H2O + NAD+ -> 2-Octaprenyl-6-hydroxyphenol + 2 ADP + 3 H+ + NADH + 2 phosphate | cytosol | - | - | -
ICHORS: isochorismate synthase | chorismate <-> Isochorismate | cytosol | 5.4.99.6 | WC7_RS09970 or WC7_RS19020 or WC7_RS09970 | -
SEPHCHS: 2-succinyl-5-enolpyruvyl-6-hydroxy-3-cyclohexene-1-carboxylic-acid synthase | 2-Oxoglutarate + H+ + Isochorismate -> 2-Succinyl-5-enolpyruvyl-6-hydroxy-3-cyclohexene-1-carboxylate + CO2 | cytosol | 2.2.1.9 | WC7_RS09975 | -
SHCHCS3: 2-succinyl-6-hydroxy-2,4-cyclohexadiene-1-carboxylate synthase | 2-Succinyl-5-enolpyruvyl-6-hydroxy-3-cyclohexene-1-carboxylate -> 2-Succinyl-6-hydroxy-2,4-cyclohexadiene-1-carboxylate + Pyruvate | cytosol | 4.2.99.20 | WC7_RS09980 | -
SUCBZS: O-succinylbenzoate-CoA synthase | 2-Succinyl-6-hydroxy-2,4-cyclohexadiene-1-carboxylate -> H2O + o-Succinylbenzoate | cytosol | 4.2.1.- | WC7_RS09990 | -
SUCBZL: o-succinylbenzoate-CoA ligase | ATP + CoA + o-Succinylbenzoate -> AMP + Diphosphate + O-Succinylbenzoyl-CoA | cytosol | 6.2.1.26 | WC7_RS09995 | -
DHNAS: 1,4-dihydroxy-2-naphthoyl-CoA synthase | H+ + O-Succinylbenzoyl-CoA -> 1,4-Dihydroxy-2-naphthoyl-CoA + H2O | cytosol | - | WC7_RS09985 | -
NPHS: naphthoate synthase | O-Succinylbenzoyl-CoA -> CoA + 1,4-Dihydroxy-2-naphthoate | cytosol | 4.1.3.36 | WC7_RS09985 | -
DHNAOT4: 1,4-dihydroxy-2-naphthoate octaprenyltransferase | 1,4-Dihydroxy-2-naphthoate + H+ + all-trans-Octaprenyl diphosphate -> 2-Demethylmenaquinol 8 + CO2 + Diphosphate | cytosol | 2.5.1.74 | - | -
AMMQLT8: S-adenosylmethione:2-demthylmenaquinole methyltransferase (menaquinone 8) | 2-Demethylmenaquinol 8 + S-Adenosyl-L-methionine -> S-Adenosyl-L-homocysteine + H+ + Menaquinol 8 | cytosol | 2.1.1.163 | - | -